A KEGG organism pathway
Organism: Basfia succiniciproducens (Prokaryotes > Bacteria > other Gammaproteobacteria > Basfia)
Genes are placed on KEGG's reference pathway by orthology. The organism may not use every step.

## Reaction sequence 1
(1) Pyruvate + Thiamin diphosphate => 2-(alpha-Hydroxyethyl)thiamine diphosphate. Pyruvate + Thiamin diphosphate <=> 2-(alpha-Hydroxyethyl)thiamine diphosphate + CO2 (R00014, EC 1.2.4.1). Catalysed by pyruvate dehydrogenase E1 component: A4G13_04295.
(2) 2-(alpha-Hydroxyethyl)thiamine diphosphate + Enzyme N6-(lipoyl)lysine <=> [Dihydrolipoyllysine-residue acetyltransferase] S-acetyldihydrolipoyllysine + Thiamin diphosphate (R03270, EC 1.2.4.1). Catalysed by pyruvate dehydrogenase E1 component: A4G13_04295.
(3) [Dihydrolipoyllysine-residue acetyltransferase] S-acetyldihydrolipoyllysine <=> Acetyl-CoA + Enzyme N6-(dihydrolipoyl)lysine. Acetyl-CoA + Enzyme N6-(dihydrolipoyl)lysine <=> CoA + [Dihydrolipoyllysine-residue acetyltransferase] S-acetyldihydrolipoyllysine (R02569, EC 2.3.1.12). Catalysed by pyruvate dehydrogenase E2 component (dihydrolipoyllysine-residue acetyltransferase): aceF (A4G13_04290).
Alternative to steps 1-3: Pyruvate => Acetyl-CoA. Pyruvate + CoA + NAD+ <=> Acetyl-CoA + CO2 + NADH + H+ (R00209, EC 1.2.1.104). Catalysed by pyruvate dehydrogenase E1 component: A4G13_04295; dihydrolipoyl dehydrogenase: A4G13_04285; pyruvate dehydrogenase E2 component (dihydrolipoyllysine-residue acetyltransferase): aceF.
(4) Enzyme N6-(dihydrolipoyl)lysine <=> Enzyme N6-(lipoyl)lysine. Enzyme N6-(dihydrolipoyl)lysine + NAD+ <=> Enzyme N6-(lipoyl)lysine + NADH + H+ (R07618, EC 1.8.1.4). Catalysed by dihydrolipoyl dehydrogenase: A4G13_04285.

## Reaction sequence 2
(1) Acetyl-CoA <=> Acetyl phosphate. Acetyl-CoA + Orthophosphate <=> CoA + Acetyl phosphate (R00230, EC 2.3.1.8). Catalysed by phosphate acetyltransferase: A4G13_02730.
(2) Acetyl phosphate <=> Acetate. ATP + Acetate <=> ADP + Acetyl phosphate (R00315, EC 2.7.2.1). Catalysed by acetate kinase: A4G13_02735.

## Reaction sequence 3
(1) Phosphoenolpyruvate + CO2 => Oxaloacetate. Orthophosphate + Oxaloacetate <=> H2O + Phosphoenolpyruvate + CO2 (R00345, EC 4.1.1.31). Catalysed by phosphoenolpyruvate carboxylase: A4G13_02810.
(2) Oxaloacetate <=> (S)-Malate. (S)-Malate + NAD+ <=> Oxaloacetate + NADH + H+ (R00342, EC 1.1.1.37). Catalysed by malate dehydrogenase: A4G13_03955.

## Further reactions
(S)-Malate <=> Pyruvate + CO2. (S)-Malate + NADP+ <=> Pyruvate + CO2 + NADPH + H+ (R00216, EC 1.1.1.40). Catalysed by malate dehydrogenase (oxaloacetate-decarboxylating)(NADP+): A4G13_10330.
Phosphoenolpyruvate => Pyruvate. ATP + Pyruvate <=> ADP + Phosphoenolpyruvate (R00200, EC 2.7.1.40). Catalysed by pyruvate kinase: A4G13_03680.
Acetyl phosphate => Acetate. Acetyl phosphate + H2O <=> Acetate + Orthophosphate (R00317, EC 3.6.1.7). Catalysed by acylphosphatase: A4G13_02020.
Acetyl-CoA + Formate <=> Pyruvate. Acetyl-CoA + Formate <=> CoA + Pyruvate (R00212, EC 2.3.1.54). Catalysed by formate C-acetyltransferase: A4G13_10380.
Acetyl-CoA => Malonyl-CoA. ATP + Acetyl-CoA + HCO3- <=> ADP + Orthophosphate + Malonyl-CoA (R00742, EC 6.4.1.2). Catalysed by acetyl-CoA carboxylase, biotin carboxylase subunit: A4G13_06275; acetyl-CoA carboxylase carboxyl transferase subunit alpha: A4G13_01650; acetyl-CoA carboxylase carboxyl transferase subunit beta: A4G13_03575; acetyl-CoA carboxylase biotin carboxyl carrier protein: A4G13_06280.
Acetyl-CoA => alpha-Isopropylmalate. alpha-Isopropylmalate + CoA <=> Acetyl-CoA + 3-Methyl-2-oxobutanoic acid + H2O (R01213, EC 2.3.3.13). Catalysed by 2-isopropylmalate synthase: A4G13_00870.
(R)-Lactate <=> Pyruvate. (R)-Lactate + NAD+ <=> Pyruvate + NADH + H+ (R00704, EC 1.1.1.28). Catalysed by D-lactate dehydrogenase: A4G13_07515.
Oxaloacetate <=> Phosphoenolpyruvate. ATP + Oxaloacetate <=> ADP + Phosphoenolpyruvate + CO2 (R00341, EC 4.1.1.49). Catalysed by phosphoenolpyruvate carboxykinase (ATP): A4G13_08390.
Phosphoenolpyruvate => Pyruvate. Nucleoside triphosphate + Pyruvate <=> NDP + Phosphoenolpyruvate (R02320, EC 2.7.1.40). Catalysed by pyruvate kinase: A4G13_03680.
Oxaloacetate => Pyruvate. Oxaloacetate + 2 Sodium cation <=> Pyruvate + CO2 + 2 Sodium cation (R12212, EC 7.2.4.2). Catalysed by oxaloacetate decarboxylase (Na+ extruding) subunit alpha: A4G13_09005; oxaloacetate decarboxylase (Na+ extruding) subunit gamma: A4G13_09010; carboxybiotin decarboxylase: A4G13_09000.
(S)-Malate <=> Fumarate. (S)-Malate <=> Fumarate + H2O (R01082, EC 4.2.1.2). Catalysed by fumarate hydratase, class II: A4G13_01615.
Fumarate => Succinate. Quinone + Succinate <=> Hydroquinone + Fumarate (R02164, EC 1.3.5.1). Catalysed by succinate dehydrogenase flavoprotein subunit: A4G13_05615; succinate dehydrogenase iron-sulfur subunit: A4G13_05620; succinate dehydrogenase subunit C: A4G13_05625; succinate dehydrogenase subunit D: A4G13_05630.
Acetaldehyde <=> Acetyl-CoA. Acetaldehyde + CoA + NAD+ <=> Acetyl-CoA + NADH + H+ (R00228, EC 1.2.1.10). Catalysed by acetaldehyde dehydrogenase / alcohol dehydrogenase: A4G13_07945.
Acetaldehyde <=> Acetate. Acetaldehyde + NAD+ + H2O <=> Acetate + NADH + H+ (R00710, EC 1.2.1.3). Catalysed by aldehyde dehydrogenase (NAD+): A4G13_05210, A4G13_07585.
Ethanol <=> Acetaldehyde. Ethanol + NAD+ <=> Acetaldehyde + NADH + H+ (R00754, EC 1.1.1.1). Catalysed by S-(hydroxymethyl)glutathione dehydrogenase / alcohol dehydrogenase: A4G13_04520; acetaldehyde dehydrogenase / alcohol dehydrogenase: A4G13_07945; alcohol dehydrogenase: A4G13_06595.
(R)-S-Lactoylglutathione => (R)-Lactate. (R)-S-Lactoylglutathione + H2O <=> Glutathione + (R)-Lactate (R01736, EC 3.1.2.6). Catalysed by hydroxyacylglutathione hydrolase: A4G13_01885, A4G13_02460.
(R)-S-Lactoylglutathione <=> Methylglyoxal. (R)-S-Lactoylglutathione <=> Glutathione + Methylglyoxal (R02530, EC 4.4.1.5). Catalysed by lactoylglutathione lyase: A4G13_01330.

The pathway described above: Pyruvate metabolism - Basfia succiniciproducens
KEGG pathway bsun00620
Class: Metabolism > Carbohydrate metabolism

## Modules complete in this genome
Phosphate acetyltransferase-acetate kinase pathway, acetyl-CoA => acetate (M00579)
CAM (Crassulacean acid metabolism), dark (M00168)
Pyruvate oxidation, pyruvate => acetyl-CoA (M00307)
